# Yersinia entomophaga MH96

Carbohydrate-active enzymes of this genome, by CAZy family (locus or protein name [GenBank protein]).
Taxonomy ID: 935293
Lineage: cellular organisms; Bacteria; Pseudomonadati; Pseudomonadota; Gammaproteobacteria; Enterobacterales; Yersiniaceae; Yersinia
Glycoside Hydrolases (GH) in 43 proteins; GlycosylTransferases (GT) in 34 proteins; Polysaccharide Lyases (PL) in 3 proteins; Carbohydrate Esterases (CE) in 3 proteins; Auxiliary Activitys (AA) in 2 proteins; Carbohydrate-Binding Modules (CBM) in 8 proteins

GH1
  PL78_05150 [ANI29227.1]
  PL78_18045 [ANI31709.1]
GH2
  PL78_17470 (LacZ) [ANI31598.1]
  PL78_03685 [ANI28942.1]
GH3
  PL78_03175 (fragment) [ANI28843.1]
GH4
  PL78_11530 [ANI30451.1]
GH8
  PL78_11980 [ANI30541.1]
GH13
  PL78_12360 (MalS) [ANI30615.1]
  PL78_17905 [ANI31684.1]
  PL78_10570 [ANI30266.1]
GH18
  PL78_11910 [ANI30527.1]
  PL78_03740 [ANI28952.1]
GH19
  PL78_03425 [ANI28892.1]
GH20
  PL78_01295 [ANI28473.1]
GH23
  PL78_15330 [ANI31187.1]
  PL78_18095 [ANI31719.1]
  PL78_09515 (MltC) [ANI30057.1]
  PL78_13640 [ANI30858.1]
  PL78_03525 [ANI28912.1]
  PL78_19020 [ANI31905.1]
  PL78_14495 [ANI31029.1]
GH23+CBM50+CBM50
  PL78_06740 (MltD) [ANI29536.1]
GH24
  PL78_09230 [ANI30000.1]
  PL78_06335 [ANI29459.1]
  PL78_10090 [ANI30170.1]
  PL78_00120 [ANI28246.1]
  PL78_19260 [ANI31953.1]
GH28
  PL78_07565 [ANI29684.1]
GH32
  PL78_13385 [ANI30810.1]
  PL78_13460 [ANI30825.1]
GH36
  PL78_17270 [ANI31562.1]
GH73
  PL78_17655 (FlgJ) [ANI31635.1]
GH77
  PL78_11750 (MalQ) [ANI30495.1]
GH102
  PL78_08750 (MltA) [ANI29908.1]
GH103
  PL78_04570 [ANI29113.1]
  PL78_16200 [ANI31353.1]
GH186
  PL78_02945 (MdoG) [ANI28797.1]
GHnc
  PL78_03130 [ANI28834.1]
GT2
  PL78_03665 [ANI28938.1]
  PL78_11990 (BcsA) [ANI30543.1]
  PL78_00750 [ANI28371.1]
  PL78_04050 [ANI29011.1]
  PL78_02950 [ANI28798.1]
  PL78_06105 [ANI29413.1]
  PL78_07990 [ANI29762.1]
  PL78_00715 [ANI28364.1]
  PL78_18305 [ANI31761.1]
  PL78_11425 [ANI30430.1]
GT4
  PL78_00725 [ANI28366.1]
GT5
  PL78_11790 (GlgA) [ANI30503.1]
GT9
  PL78_07975 [ANI29759.1]
  PL78_03870 [ANI28976.1]
  PL78_13395 [ANI30812.1]
  PL78_07980 [ANI29760.1]
GT19
  PL78_08585 (LpxB) [ANI29875.1]
GT26
  PL78_07485 [ANI29668.1]
GT28
  PL78_13990 (MurG) [ANI30928.1]
GT30
  PL78_07985 [ANI29761.1]
GT35
  PL78_03635 [ANI28932.1]
  PL78_11785 [ANI30502.1]
  PL78_11755 [ANI30496.1]
GT51
  PL78_11640 (MrcA) [ANI30473.1]
  PL78_14250 (MrcB) [ANI30980.1]
  PL78_10380 (MtgA) [ANI30228.1]
  PL78_15500 [ANI31221.1]
GT56
  PL78_07495 [ANI29670.1]
GT83
  PL78_06090 (ArnT) [ANI29410.1]
GT119
  PL78_13985 [ANI30927.1]
  PL78_01115 [ANI28443.1]
GT120
  PL78_07490 [ANI29669.1]
GT121
  PL78_13400 [ANI30813.1]
GT135
  PL78_00720 [ANI28365.1]
PL2
  PL78_18965 [ANI31894.1]
PL22
  PL78_18915 [ANI31884.1]
PL38
  PL78_01905 [ANI28591.1]
CE4+GH153
  PL78_04045 (PgaB) [ANI29010.1]
CE9
  PL78_01265 (NagA) [ANI28467.1]
CE11
  PL78_14020 (LpxC) [ANI30934.1]
AA10
  PL78_05310 [ANI29258.1]
  PL78_08295 [ANI29822.1]
CBM5+GH18
  PL78_03755 [ANI28955.1]
CBM34+GH13
  PL78_06455 (fragment) [ANI29480.1]
CBM48+GH13
  PL78_11805 [ANI30506.1]
  PL78_11800 [ANI30505.1]
CBM50
  PL78_04470 [ANI29093.1]
  PL78_14470 [ANI31024.1]
CBM50+CBM50
  PL78_12765 [ANI30689.1]